A KEGG organism pathway
Organism: Acinetobacter proteolyticus (Prokaryotes > Bacteria > other Gammaproteobacteria > Acinetobacter)
Projected from a reference pathway through KEGG orthologs, so not all of it need apply to this organism.
Only part of this genome's gene assignments is listed here.

[Reactions]
  Acetyl-CoA => Malonyl-CoA. ATP + Acetyl-CoA + HCO3- <=> ADP + Orthophosphate + Malonyl-CoA (R00742, EC 6.4.1.2). Catalysed by acetyl-CoA/propionyl-CoA/long-chain acyl-CoA carboxylase, biotin carboxylase, biotin carboxyl carrier protein: PY247_20735.
  Malonyl-CoA + Acyl-carrier protein => Malonyl-[acyl-carrier protein]. Malonyl-CoA + Acyl-carrier protein <=> CoA + Malonyl-[acyl-carrier protein] (R01626, EC 2.3.1.39). Catalysed by [acyl-carrier-protein] S-malonyltransferase: fabD (PY247_10235).
  Very-long-chain acyl-CoA => Very-long-chain alpha-carboxyacyl-CoA. ATP + Very-long-chain acyl-CoA + HCO3- <=> ADP + Orthophosphate + Very-long-chain alpha-carboxyacyl-CoA (R13256, EC 6.4.1.-). Catalysed by acetyl-CoA/propionyl-CoA/long-chain acyl-CoA carboxylase, biotin carboxylase, biotin carboxyl carrier protein: PY247_20735.

This pathway is Mycolic acid biosynthesis - Acinetobacter proteolyticus.
KEGG pathway aprl00074
Class: Metabolism > Lipid metabolism
